Pathway: Alanine, aspartate and glutamate metabolism - Hahella sp. KA22
KEGG pathway hahe00250
Organism: Hahella sp. KA22 (Prokaryotes > Bacteria > other Gammaproteobacteria > Hahella)
The steps and any description are KEGG's general ones. This genome's genes are matched to them by orthology.
Class: Metabolism > Amino acid metabolism

Reactions:
* L-Glutamate => 4-Aminobutanoate. L-Glutamate <=> 4-Aminobutanoate + CO2 (R00261, EC 4.1.1.15). Catalysed by glutamate decarboxylase: panP (ENC22_04130).
* L-Glutamate <=> Ammonia + 2-Oxoglutarate. L-Glutamate + NAD+ + H2O <=> 2-Oxoglutarate + Ammonia + NADH + H+ (R00243, EC 1.4.1.2). Catalysed by glutamate dehydrogenase: ENC22_08980.
* L-Glutamate <=> Ammonia + 2-Oxoglutarate. L-Glutamate + NADP+ + H2O <=> 2-Oxoglutarate + Ammonia + NADPH + H+ (R00248, EC 1.4.1.13). Catalysed by glutamate synthase (NADPH) large chain: ENC22_25670; glutamate synthase (NADPH) small chain: ENC22_25665.
* L-Glutamine + 2-Oxoglutarate => L-Glutamate. 2 L-Glutamate + NADP+ <=> L-Glutamine + 2-Oxoglutarate + NADPH + H+ (R00114, EC 1.4.1.13). Catalysed by glutamate synthase (NADPH) large chain: ENC22_25670; glutamate synthase (NADPH) small chain: ENC22_25665.
* L-Glutamate => L-Glutamine. ATP + L-Glutamate + Ammonia <=> ADP + Orthophosphate + L-Glutamine (R00253, EC 6.3.1.2). Catalysed by glutamine synthetase: ENC22_27665, ENC22_02945, ENC22_04305.
* L-Glutamine => Ammonia + L-Glutamate. L-Glutamine + H2O <=> L-Glutamate + Ammonia (R00256, EC 3.5.1.2, 6.3.5.5). Catalysed by glutaminase: ENC22_30380; carbamoyl-phosphate synthase large subunit: ENC22_24630; carbamoyl-phosphate synthase small subunit: ENC22_24635.
* L-Glutamine => Carbamoyl phosphate. 2 ATP + L-Glutamine + HCO3- + H2O <=> 2 ADP + Orthophosphate + L-Glutamate + Carbamoyl phosphate (R00575, EC 6.3.5.5). Catalysed by carbamoyl-phosphate synthase large subunit: ENC22_24630; carbamoyl-phosphate synthase small subunit: ENC22_24635.
* L-Glutamine => D-Glucosamine 6-phosphate. L-Glutamine + D-Fructose 6-phosphate <=> L-Glutamate + D-Glucosamine 6-phosphate (R00768, EC 2.6.1.16). Catalysed by glutamine---fructose-6-phosphate transaminase (isomerizing): glmS (ENC22_30730).
* L-Glutamine => 5-Phosphoribosylamine. 5-Phosphoribosylamine + Diphosphate + L-Glutamate <=> L-Glutamine + 5-Phospho-alpha-D-ribose 1-diphosphate + H2O (R01072, EC 2.4.2.14). Catalysed by amidophosphoribosyltransferase: ENC22_11105.
* (S)-1-Pyrroline-5-carboxylate <=> L-Glutamate. (S)-1-Pyrroline-5-carboxylate + NAD+ + 2 H2O <=> L-Glutamate + NADH + H+ (R00707, EC 1.2.1.88). Catalysed by RHH-type transcriptional regulator, proline utilization regulon repressor / proline dehydrogenase / delta 1-pyrroline-5-carboxylate dehydrogenase: putA (ENC22_21635).
* (S)-1-Pyrroline-5-carboxylate <=> L-Glutamate. (S)-1-Pyrroline-5-carboxylate + NADP+ + 2 H2O <=> L-Glutamate + NADPH + H+ (R00708, EC 1.2.1.88). Catalysed by RHH-type transcriptional regulator, proline utilization regulon repressor / proline dehydrogenase / delta 1-pyrroline-5-carboxylate dehydrogenase: putA.
* L-Alanine <=> Pyruvate. L-Alanine + 2-Oxoglutarate <=> Pyruvate + L-Glutamate (R00258, EC 2.6.1.2). Catalysed by alanine-synthesizing transaminase: ENC22_10455.
* Pyruvate => L-Alanine. L-Alanine + NAD+ + H2O <=> Pyruvate + Ammonia + NADH + H+ (R00396, EC 1.4.1.1). Catalysed by alanine dehydrogenase: ald (ENC22_04050).
* L-Alanine => Pyruvate. L-Alanine + Glyoxylate <=> Pyruvate + Glycine (R00369, EC 2.6.1.44). Catalysed by alanine-glyoxylate transaminase / serine-glyoxylate transaminase / serine-pyruvate transaminase: ENC22_06385.
* L-Aspartate <=> Oxaloacetate. L-Aspartate + 2-Oxoglutarate <=> Oxaloacetate + L-Glutamate (R00355, EC 2.6.1.1). Catalysed by aspartate aminotransferase: ENC22_08025; aspartate aminotransferase: ENC22_17700.
* L-Aspartate => Oxaloacetate. L-Aspartate + H2O + Oxygen <=> Oxaloacetate + Ammonia + Hydrogen peroxide (R00357, EC 1.4.3.16). Catalysed by L-aspartate oxidase: ENC22_21785.
* L-Asparagine => L-Aspartate. L-Asparagine + H2O <=> L-Aspartate + Ammonia (R00485, EC 3.5.1.1). Catalysed by L-asparaginase: ENC22_29115; L-asparaginase / beta-aspartyl-peptidase: ENC22_29410.
* L-Aspartate => Fumarate. L-Aspartate <=> Fumarate + Ammonia (R00490, EC 4.3.1.1). Catalysed by aspartate ammonia-lyase: aspA (ENC22_21570).
* L-Aspartate <=> D-Aspartate (R00491, EC 5.1.1.13). Catalysed by aspartate racemase: ENC22_12645.
* L-Aspartate <=> L-Asparagine. ATP + L-Aspartate + L-Glutamine + H2O <=> AMP + Diphosphate + L-Asparagine + L-Glutamate (R00578, EC 6.3.5.4). Catalysed by asparagine synthase (glutamine-hydrolysing): ENC22_26105, asnB (ENC22_10805), asnB (ENC22_10835), asnB (ENC22_10900), ENC22_22335.
* L-Aspartate => N6-(1,2-Dicarboxyethyl)-AMP. GTP + IMP + L-Aspartate <=> GDP + Orthophosphate + N6-(1,2-Dicarboxyethyl)-AMP (R01135, EC 6.3.4.4). Catalysed by adenylosuccinate synthase: ENC22_06245.
* N6-(1,2-Dicarboxyethyl)-AMP => Fumarate. N6-(1,2-Dicarboxyethyl)-AMP <=> Fumarate + AMP (R01083, EC 4.3.2.2). Catalysed by adenylosuccinate lyase: ENC22_10585.
* L-Aspartate => N-Carbamoyl-L-aspartate. Carbamoyl phosphate + L-Aspartate <=> Orthophosphate + N-Carbamoyl-L-aspartate (R01397, EC 2.1.3.2). Catalysed by aspartate carbamoyltransferase catalytic subunit: ENC22_02320.
* L-Aspartate => N-(L-Arginino)succinate. ATP + L-Citrulline + L-Aspartate <=> AMP + Diphosphate + N-(L-Arginino)succinate (R01954, EC 6.3.4.5). Catalysed by argininosuccinate synthase: ENC22_07940.
* N-(L-Arginino)succinate => Fumarate. N-(L-Arginino)succinate <=> Fumarate + L-Arginine (R01086, EC 4.3.2.1). Catalysed by argininosuccinate lyase: argH (ENC22_01380).

Compounds on the reference map, across all species:
Ammonia; Pyruvate; L-Glutamate; 2-Oxoglutarate; Oxaloacetate; L-Alanine; Succinate; L-Aspartate; L-Glutamine; Fumarate; L-Asparagine; Citrate; Carbamoyl phosphate; Succinate semialdehyde; 4-Aminobutanoate; D-Glucosamine 6-phosphate; D-Aspartate; N-Carbamoyl-L-aspartate; 2-Oxoglutaramate; N-Acetyl-L-aspartate; 2-Oxosuccinamate; 5-Phosphoribosylamine; N-(L-Arginino)succinate; N6-(1,2-Dicarboxyethyl)-AMP; (S)-1-Pyrroline-5-carboxylate; N-Acetylaspartylglutamate; beta-Citryl-L-glutamate; N-Acetylaspartylglutamylglutamate

Related pathways:
* Glycolysis / Gluconeogenesis; Citrate cycle (TCA cycle); Arginine biosynthesis; Purine metabolism; Pyrimidine metabolism; Glycine, serine and threonine metabolism; Monobactam biosynthesis; Lysine biosynthesis; Arginine and proline metabolism; Histidine metabolism; beta-Alanine metabolism; Cyanoamino acid metabolism; D-Amino acid metabolism; Glutathione metabolism; Amino sugar and nucleotide sugar metabolism; Pyruvate metabolism; Glyoxylate and dicarboxylate metabolism; Butanoate metabolism; C5-Branched dibasic acid metabolism; Nicotinate and nicotinamide metabolism; Pantothenate and CoA biosynthesis; Porphyrin metabolism; Nitrogen metabolism
